Sesquiterpenoid and triterpenoid biosynthesis in Anolis carolinensis
Subsystem of Path2Models BMID000000141339, a genome-scale metabolic model of Anolis carolinensis. It holds 3 reactions and 2 genes.
The model assigns no subsystems; reactions are grouped by the KEGG pathway of their KEGG reaction, so a group may be only a fragment of its pathway. Arrows are two-way because the pipeline did not curate directions.

1. farnesyl-diphosphate:farnesyl-diphosphate farnesyltransferase (MNXR59177_i), EC 2.5.1.-, 2.5.1.103, 2.5.1.21, 2.5.1.96
   2 Farnesyl diphosphate ⇌ diphosphate(3-) + presqualene diphosphate  (intracellular)
   Genes: LOC100560926

2. presqualene-diphosphate diphosphate-lyase (reducing, squalene-forming) (MNXR8602_i), EC 1.3.1.-, 1.3.1.96, 2.5.1.21
   H(+) + presqualene diphosphate + NADPH ⇌ diphosphate(3-) + squalene + NADP(+)  (intracellular)
   Genes: LOC100560926

3. squalene,NADPH:oxygen oxidoreductase (2,3-epoxidizing) (MNXR4898_i), EC 1.14.13.132, 1.14.99.7
   H(+) + squalene + dioxygen + NADPH ⇌ (S)-2,3-epoxysqualene + H2O + NADP(+)  (intracellular)
   Genes: sqle

Genes: LOC100560926, sqle